# Protein modification > S-nitrosylation > S-nitrosoglutathione reductase (GSNOR)

Organism: Lotus japonicus
Source: MapMan bin assignment (PLAZA 5.0)

Genes assigned to this bin (2):
- Lj1g0003514
- Lj5g0019771

Identifier: 18.7.1
Parent bin: Protein modification > S-nitrosylation
